Phosphatidylcholine biosynthesis in Lupinus albus

Class: Phospholipid metabolism. Proteins placed by automatic annotation (unreviewed entries).

Member: phosphatidyl-N-methylethanolamine N-methyltransferase (EC 2.1.1.71). Genes: Lalb_Chr01g0012071 (A0A6A5PMP6)
  a 1,2-diacyl-sn-glycero-3-phospho-N-methylethanolamine + S-adenosyl-L-methionine = a 1,2-diacyl-sn-glycero-3-phospho-N,N-dimethylethanolamine + S-adenosyl-L-homocysteine + H(+) [RHEA:32735]
  a 1,2-diacyl-sn-glycero-3-phospho-N,N-dimethylethanolamine + S-adenosyl-L-methionine = a 1,2-diacyl-sn-glycero-3-phosphocholine + S-adenosyl-L-homocysteine + H(+) [RHEA:32739]
Other members. Genes: Lalb_Chr01g0007611 (A0A6A4R459)
